Organism: Elsinoe australis. Proteins placed by automatic annotation (unreviewed entries).

Sub-pathway: D-ribose 5-phosphate from D-ribulose 5-phosphate (non-oxidative stage)
Step 1 of 1: ribose-5-phosphate isomerase (EC 5.3.1.6). Genes: B9Z65_1268 (A0A2P7YQ30)
  aldehydo-D-ribose 5-phosphate = D-ribulose 5-phosphate [RHEA:14657]

Sub-pathway: D-glyceraldehyde 3-phosphate and beta-D-fructose 6-phosphate from D-ribose 5-phosphate and D-xylulose 5-phosphate (non-oxidative stage)
Step 2 of 3: transaldolase (EC 2.2.1.2). Genes: B9Z65_4225 (A0A2P7Z288), B9Z65_6986 (A0A2P7Z487)
  D-sedoheptulose 7-phosphate + D-glyceraldehyde 3-phosphate = D-erythrose 4-phosphate + beta-D-fructose 6-phosphate [RHEA:17053]

Sub-pathway: D-ribulose 5-phosphate from D-glucose 6-phosphate (oxidative stage)
Step 1 of 3: glucose-6-phosphate dehydrogenase (NADP(+)) (EC 1.1.1.49); glucose-6-phosphate dehydrogenase [NAD(P)(+)] (EC 1.1.1.363). Genes: B9Z65_6204 (A0A2P8A801)
  D-glucose 6-phosphate + NADP(+) = 6-phospho-D-glucono-1,5-lactone + NADPH + H(+) [RHEA:15841]
Step 2 of 3: 6-phosphogluconolactonase (EC 3.1.1.31). Genes: B9Z65_8976 (A0A2P8ABD9)
  6-phospho-D-glucono-1,5-lactone + H2O = 6-phospho-D-gluconate + H(+) [RHEA:12556]
Step 3 of 3: phosphogluconate dehydrogenase (NADP(+)-dependent, decarboxylating) (EC 1.1.1.44). Genes: B9Z65_6476 (A0A2P8A8R5), B9Z65_705 (A0A2P8AJA2)
  6-phospho-D-gluconate + NADP(+) = D-ribulose 5-phosphate + CO2 + NADPH [RHEA:10116]

Sub-pathway: D-xylulose 5-phosphate from D-ribulose 5-phosphate (non-oxidative stage)
Step 1 of 1: ribulose-phosphate 3-epimerase (EC 5.1.3.1). Genes: B9Z65_4624 (A0A2P8A5L0)
  D-ribulose 5-phosphate = D-xylulose 5-phosphate [RHEA:13677]

Not placed at a step:
Other members. Genes: B9Z65_6776 (A0A2P8AE73)

Pathway: pentose phosphate pathway (carbohydrate degradation) in Elsinoe australis.
